Organism: Sphingosinicella soli. Proteins placed by automatic annotation (unreviewed entries).

Other members. Genes: acpP (GGQ98_000543, A0A7W7F7T6)

Pathway: KDO(2)-lipid A biosynthesis (glycolipid biosynthesis) in Sphingosinicella soli.
